Polyketide sugar unit biosynthesis - Actinoalloteichus caeruleus
KEGG pathway acau00523
Organism: Actinoalloteichus caeruleus (Prokaryotes > Bacteria > Actinomycetota > Actinoalloteichus)
Genes are placed on KEGG's reference pathway by orthology. The organism may not use every step.
Only part of this genome's gene assignments is listed here.
Class: Metabolism > Metabolism of terpenoids and polyketides

[dTDP-L-Rha biosynthesis, Glc-1P => dTDP-L-Rha (module M00793, complete in this genome)]
1. D-Glucose 1-phosphate => dTDP-glucose. Reaction R02328.
2. dTDP-glucose => dTDP-4-oxo-6-deoxy-D-glucose. dTDP-glucose <=> dTDP-4-oxo-6-deoxy-D-glucose + H2O (R06513, EC 4.2.1.46). Catalysed by dTDP-glucose 4,6-dehydratase: rfbB (ACOJVX_22075).
3. dTDP-4-oxo-6-deoxy-D-glucose => dTDP-4-dehydro-beta-L-rhamnose. Reaction R06514.
4. dTDP-4-dehydro-beta-L-rhamnose => dTDP-L-rhamnose. dTDP-L-rhamnose + NADP+ <=> dTDP-4-dehydro-beta-L-rhamnose + NADPH + H+ (R02777, EC 1.1.1.133). Catalysed by dTDP-4-dehydrorhamnose reductase: rfbD (ACOJVX_22070).

[Modules complete in this genome]
dTDP-L-Rha biosynthesis, Glc-1P => dTDP-L-Rha (M00793)
